Organism: Eragrostis curvula
Source: MapMan bin assignment (PLAZA 5.0)

Genes assigned to this bin (4):
EJB05_00462, EJB05_24449, EJB05_24474, EJB05_45686

MapMan bin: RNA processing > RNA modification > thiolation > CTU1-URM1 pathway > mercaptopyruvate sulfurtransferase (MST/RDH)
Identifier: 16.5.5.1.1
Parent bin: RNA processing > RNA modification > thiolation > CTU1-URM1 pathway
